Pathway: Glycerophospholipid metabolism - Ziziphus jujuba (Chinese jujube)
KEGG pathway zju00564
Organism: Ziziphus jujuba (Chinese jujube) (Eukaryotes > Plants > Eudicots > Buckthorn family)
The steps and any description are KEGG's general ones. This genome's genes are matched to them by orthology.
Class: Metabolism > Lipid metabolism

Reactions
* Phosphatidate => 1,2-Diacyl-sn-glycerol. Phosphatidate + H2O <=> 1,2-Diacyl-sn-glycerol + Orthophosphate (R02239, EC 3.1.3.4). Catalysed by phosphatidate phosphatase LPIN: 107420928, 107435607; diacylglycerol diphosphate phosphatase / phosphatidate phosphatase: 107413321, 107413325, 107416102, 125422288.
* 1,2-Diacyl-sn-glycerol => Phosphatidate. ATP + 1,2-Diacyl-sn-glycerol <=> ADP + Phosphatidate (R02240, EC 2.7.1.107). Catalysed by diacylglycerol kinase (ATP): 107407568, 107414502, 107416966, 107425369, 107430441.
* Phosphatidylcholine => Choline phosphate + 1,2-Diacyl-sn-glycerol. Phosphatidylcholine + H2O <=> 1,2-Diacyl-sn-glycerol + Choline phosphate (R01312, EC 3.1.4.3). Catalysed by phospholipase C: 107410701.
* Phosphatidylcholine => 1-Acyl-sn-glycero-3-phosphocholine. Phosphatidylcholine + H2O <=> 1-Acyl-sn-glycero-3-phosphocholine + Fatty acid (R01315, EC 3.1.1.4). Catalysed by TAG lipase / steryl ester hydrolase / phospholipase A2 / LPA acyltransferase: 107433789.
* 1-Acyl-sn-glycero-3-phosphocholine => Phosphatidylcholine. Acyl-CoA + 1-Acyl-sn-glycero-3-phosphocholine <=> CoA + Phosphatidylcholine (R01318, EC 2.3.1.23). Catalysed by lysophospholipid acyltransferase: 107405014.
* sn-Glycerol 3-phosphate <=> Glycerone phosphate. sn-Glycerol 3-phosphate + NAD+ <=> Glycerone phosphate + NADH + H+ (R00842, EC 1.1.1.8). Catalysed by glycerol-3-phosphate dehydrogenase (NAD+): 107413989, 107415257, 107417808, 107431591.
* 1-Acyl-sn-glycerol 3-phosphate => Phosphatidate. Phosphatidate + CoA <=> 1-Acyl-sn-glycerol 3-phosphate + Acyl-CoA (R02241, EC 2.3.1.51). Catalysed by 1-acyl-sn-glycerol-3-phosphate acyltransferase: 107433859; lysocardiolipin and lysophospholipid acyltransferase: 107420236, 107433923; lysophospholipid acyltransferase: 107405014; lysophosphatidic acid acyltransferase / lysophosphatidylinositol acyltransferase: 107403754, 107412585; TAG lipase / steryl ester hydrolase / phospholipase A2 / LPA acyltransferase: 107433789.
* sn-Glycerol 3-phosphate <=> Glycerone phosphate. sn-Glycerol 3-phosphate + FAD <=> Glycerone phosphate + FADH2 (R00848, EC 1.1.5.3). Catalysed by glycerol-3-phosphate dehydrogenase: 107413834.
* sn-Glycerol 3-phosphate => 1-Acyl-sn-glycerol 3-phosphate. sn-Glycerol 3-phosphate + Acyl-CoA <=> 1-Acyl-sn-glycerol 3-phosphate + CoA (R00851, EC 2.3.1.15). Catalysed by glycerol-3-phosphate O-acyltransferase: 107411917; glycerol-3-phosphate O-acyltransferase 3/4: 107427249; glycerol-3-phosphate acyltransferase: 107411719, 107411720, 107413407, 107416202, 107426107, 107430726, 107430729, 107432974, 112493344, 125418116.
* CDP-glycerol => sn-Glycerol 3-phosphate. CDP-glycerol + H2O <=> CMP + sn-Glycerol 3-phosphate (R00855, EC 3.6.1.16). Catalysed by manganese-dependent ADP-ribose/CDP-alcohol diphosphatase: 107418316.
* Acyl-CoA + sn-Glycerol 3-phosphate => 2-Acyl-sn-glycerol 3-phosphate. sn-Glycerol 3-phosphate + Acyl-CoA <=> 2-Acyl-sn-glycerol 3-phosphate + CoA (R06872, EC 2.3.1.198). Catalysed by glycerol-3-phosphate acyltransferase: 107411719, 107411720, 107413407, 107416202, 107426107, 107430726, 107430729, 107432974, 112493344, 125418116.
* Phosphatidylethanolamine => Ethanolamine phosphate + 1,2-Diacyl-sn-glycerol. Phosphatidylethanolamine + H2O <=> 1,2-Diacyl-sn-glycerol + Ethanolamine phosphate (R02052, EC 3.1.4.3). Catalysed by phospholipase C: 107410701.
* Phosphatidylethanolamine => 1-Acyl-sn-glycero-3-phosphoethanolamine. Phosphatidylethanolamine + H2O <=> 1-Acyl-sn-glycero-3-phosphoethanolamine + Fatty acid (R02053, EC 3.1.1.4). Catalysed by TAG lipase / steryl ester hydrolase / phospholipase A2 / LPA acyltransferase: 107433789.
* 1-Acyl-sn-glycero-3-phosphoethanolamine => Phosphatidylethanolamine. Phosphatidylethanolamine + CoA <=> 1-Acyl-sn-glycero-3-phosphoethanolamine + Acyl-CoA (R04480, EC 2.3.1.23). Catalysed by lysophospholipid acyltransferase: 107405014.
* Phosphatidylglycerol => 1,2-Diacyl-sn-glycerol + 1,2-Diacyl-sn-glycerol. Phosphatidylglycerol + H2O <=> 1,2-Diacyl-sn-glycerol + sn-Glycerol 3-phosphate (R02027, EC 3.1.4.3). Catalysed by phospholipase C: 107410701.
* Monolysocardiolipin => Cardiolipin. Acyl-CoA + Monolysocardiolipin <=> CoA + Cardiolipin (R09037, EC 2.3.1.-). Catalysed by lysocardiolipin and lysophospholipid acyltransferase: 107420236, 107433923.
* 1-Acylglycerophosphoinositol => 1-Phosphatidyl-D-myo-inositol. Acyl-CoA + 1-Acylglycerophosphoinositol <=> CoA + 1-Phosphatidyl-D-myo-inositol (R09034, EC 2.3.1.-). Catalysed by lysocardiolipin and lysophospholipid acyltransferase: 107420236, 107433923; lysophospholipid acyltransferase: 107405014; lysophosphatidic acid acyltransferase / lysophosphatidylinositol acyltransferase: 107403754, 107412585.
* 1-Acyl-sn-glycero-3-phosphoserine => Phosphatidylserine. Acyl-CoA + 1-Acyl-sn-glycero-3-phosphoserine <=> CoA + Phosphatidylserine (R09035, EC 2.3.1.-). Catalysed by lysophospholipid acyltransferase: 107405014.
* 1-Acyl-sn-glycero-3-phosphoglycerol => Phosphatidylglycerol. Acyl-CoA + 1-Acyl-sn-glycero-3-phosphoglycerol <=> CoA + Phosphatidylglycerol (R09036, EC 2.3.1.-). Catalysed by lysocardiolipin and lysophospholipid acyltransferase: 107420236, 107433923; lysophospholipid acyltransferase: 107405014.

Modules complete in this genome
* Phosphatidylethanolamine (PE) biosynthesis, ethanolamine => PE (M00092)
